LPS core biosynthesis in Elizabethkingia argenteiflava

Class: Bacterial outer membrane biogenesis. Proteins placed by automatic annotation (unreviewed entries).

Member: lipid IVA 3-deoxy-D-manno-octulosonic acid transferase (EC 2.4.99.12). Genes: GNY06_07720 (A0A845PYW0)
  lipid IVA (E. coli) + CMP-3-deoxy-beta-D-manno-octulosonate = alpha-Kdo-(2->6)-lipid IVA (E. coli) + CMP + H(+) [RHEA:28066]
